NAD biosynthesis in Aliiroseovarius crassostreae S044

Genome GCF_025137635.1 (Alphaproteobacteria); 7 of 9 orthologous groups present.

- NadB, Aspartate oxidase (COG0029; EC 1.4.3.16): K3J57_RS04210 (WP_259797226.1, 522 aa)
- NadA, Quinolinate synthase (COG0379; EC 2.5.1.72): K3J57_RS04205 (WP_055192425.1, 349 aa)
- NadC, Nicotinate-nucleotide pyrophosphorylase (COG0157; EC 2.4.2.19): K3J57_RS04215 (WP_259794157.1, 282 aa)
- PncB, Nicotinate phosphoribosyltransferase (COG1488; EC 6.3.4.21): K3J57_RS00485 (WP_259793287.1, 430 aa)
- NadD, Nicotinate mononucleotide adenylyltransferase (COG1057; EC 2.7.7.18): K3J57_RS04335 (WP_259797244.1, 198 aa)
- NadE, NAD+ synthase (COG0171; EC 6.3.1.5): K3J57_RS02460 (WP_259796948.1, 563 aa)
- PncC, Nicotinamide mononucleotide deamidase (COG1546; EC 3.5.1.42): K3J57_RS06285 (WP_259797566.1, 171 aa)
Not found in this genome: NadR (COG1056), NadR3 (COG3172)
